Vesicle trafficking > ER export trafficking > Coat protein II (COPII) coatomer machinery > coat protein recruiting
Brassica rapa, MapMan bin assignment (PLAZA 5.0)

Identifier: 22.1.1.2
Parent bin: Vesicle trafficking > ER export trafficking > Coat protein II (COPII) coatomer machinery
Child terms with annotated genes: Vesicle trafficking > ER export trafficking > Coat protein II (COPII) coatomer machinery > coat protein recruiting > small GTPase (Sar1) (6); Vesicle trafficking > ER export trafficking > Coat protein II (COPII) coatomer machinery > coat protein recruiting > guanyl-nucleotide exchange factor (Sec12) (2); Vesicle trafficking > ER export trafficking > Coat protein II (COPII) coatomer machinery > coat protein recruiting > Sar1-GTPase-regulating protein (Sec16) (2)

Vesicle trafficking > ER export trafficking > Coat protein II (COPII) coatomer machinery > coat protein recruiting > small GTPase (Sar1) (6):
- BraA01t02878Z
- BraA03t12305Z
- BraA06t23805Z
- BraA08t35385Z
- BraA09t35814Z
- BraA09t37528Z

Vesicle trafficking > ER export trafficking > Coat protein II (COPII) coatomer machinery > coat protein recruiting > guanyl-nucleotide exchange factor (Sec12) (2):
- BraA06t27316Z
- BraA02t08211Z

Vesicle trafficking > ER export trafficking > Coat protein II (COPII) coatomer machinery > coat protein recruiting > Sar1-GTPase-regulating protein (Sec16) (2):
- BraA09t37909Z
- BraA06t27374Z
